1,4-dihydroxy-2-naphthoate biosynthesis in Nonomuraea phyllanthi

Class: Quinol/quinone metabolism. Proteins placed by automatic annotation (unreviewed entries).

Sub-pathway: 1,4-dihydroxy-2-naphthoate from chorismate
Step 2 of 7: 2-succinyl-5-enolpyruvyl-6-hydroxy-3-cyclohexene-1-carboxylic-acid synthase (EC 2.2.1.9). Genes: menD (FH608_015235, A0A5C4WJX5)
  isochorismate + 2-oxoglutarate + H(+) = 5-enolpyruvoyl-6-hydroxy-2-succinyl-cyclohex-3-ene-1-carboxylate + CO2 [RHEA:25593]
Step 4 of 7: o-succinylbenzoate synthase (EC 4.2.1.113). Genes: menC (FH608_015230, A0A5C4WL17)
  (1R,6R)-6-hydroxy-2-succinyl-cyclohexa-2,4-diene-1-carboxylate = 2-succinylbenzoate + H2O [RHEA:10196]
Step 6 of 7: 1,4-dihydroxy-2-naphthoyl-CoA synthase (EC 4.1.3.36). Genes: menB (FH608_007160, A0A5C4WS84)
  2-succinylbenzoyl-CoA + H(+) = 1,4-dihydroxy-2-naphthoyl-CoA + H2O [RHEA:26562]

Not placed at a step:
Other members. Genes: menC (FH608_014590, A0A5C4WK89)
